L-arginine biosynthesis in Planktosalinus lacus

Class: Amino-acid biosynthesis. Proteins placed by automatic annotation (unreviewed entries).

Sub-pathway: carbamoyl phosphate from bicarbonate
Step 1 of 1: carbamoyl-phosphate synthase (glutamine-hydrolyzing) (EC 6.3.5.5). Genes: carA (GCM10011312_10380, A0A8J2Y7K3)
  hydrogencarbonate + L-glutamine + 2 ATP + H2O = carbamoyl phosphate + L-glutamate + 2 ADP + phosphate + 2 H(+) [RHEA:18633]
  L-glutamine + H2O = L-glutamate + NH4(+) [RHEA:15889]
